Organism: Oryza brachyantha
Source: MapMan bin assignment (PLAZA 5.0)

Genes assigned to this bin (20):
- LOC102706352 (probable metal-nicotianamine transporter YSL7)
- OB04G17830
- LOC102712441 (probable metal-nicotianamine transporter YSL12)
- OB02G33340
- LOC102712722 (probable metal-nicotianamine transporter YSL11)
- OB01G18960
- LOC102716406 (probable metal-nicotianamine transporter YSL10)
- OB02G32420
- LOC102702260 (metal-nicotianamine transporter YSL2)
- OB04G26250
- OB04G17860
- LOC102711431 (probable metal-nicotianamine transporter YSL3)
- OB08G18170
- OB04G17820
- LOC102719107 (probable metal-nicotianamine transporter YSL9)
- LOC102704590 (probable metal-nicotianamine transporter YSL8)
- OB04G27330
- LOC102715989 (probable metal-nicotianamine transporter YSL18)
- OB05G17910
- OB05G17830

MapMan bin: Solute transport > carrier-mediated transport > OPT family > iron chelator transporter (YSL)
Identifier: 24.2.10.1
Parent bin: Solute transport > carrier-mediated transport > OPT family
